Organism: Candidatus Korarchaeum cryptofilum OPF8. Proteins placed by automatic annotation (unreviewed entries).

Sub-pathway: chorismate from D-erythrose 4-phosphate and phosphoenolpyruvate
Step 3 of 7: 3-dehydroquinate dehydratase (EC 4.2.1.10). Genes: aroD (Kcr_0248, B1L3H9)
  3-dehydroquinate = 3-dehydroshikimate + H2O [RHEA:21096]
Step 4 of 7: shikimate dehydrogenase (NADP(+)) (EC 1.1.1.25). Genes: aroE (Kcr_1090, B1L5V7)
  shikimate + NADP(+) = 3-dehydroshikimate + NADPH + H(+) [RHEA:17737]
Step 5 of 7: shikimate kinase (EC 2.7.1.71). Genes: aroK (Kcr_1089, B1L5V6)
  shikimate + ATP = 3-phosphoshikimate + ADP + H(+) [RHEA:13121]

Pathway: chorismate biosynthesis (metabolic intermediate biosynthesis) in Candidatus Korarchaeum cryptofilum OPF8.
